# Basal transcription factors - Passer montanus (Eurasian tree sparrow)
KEGG pathway pmoa03022
Organism: Passer montanus (Eurasian tree sparrow) (Eukaryotes > Animals > Birds > Passeriformes)
Derived from the reference map by orthology, which does not show that the pathway is active here.
Class: Genetic Information Processing > Transcription

Genes:
  GTF2A1 (120500477): transcription initiation factor IIA subunit 1 [K03122]
  GTF2A1L (120501339): TFIIA-alpha and beta-like factor isoform X1 [K03122]
  GTF2A2 (120508868): transcription initiation factor IIA subunit 2 isoform X1 [K03123]
  GTF2B (120510826): transcription initiation factor IIB isoform X1 [K03124]
  TBPL1 (120501105): TATA box-binding protein-like 1 [K03120]
  TBP (120501357): TATA-box-binding protein [K03120]
  TBPL2 (120503787): TATA box-binding protein-like 2 isoform X1 [K03120]
  TAF1 (120506179): transcription initiation factor TFIID subunit 1 isoform X1 [K03125; EC 2.3.1.48, 2.7.11.1]
  TAF2 (120505145): transcription initiation factor TFIID subunit 2 isoform X1 [K03128]
  TAF7L (120506187): transcription initiation factor TFIID subunit 7-like [K03132]
  TAF8 (120495948): transcription initiation factor TFIID subunit 8 [K14649]
  TAF3 (120512507): transcription initiation factor TFIID subunit 3 [K14650]
  TAF5L (120501435): TAF5-like RNA polymerase II p300/CBP-associated factor-associated factor 65 kDa subunit 5L isoform X1 [K03130]
  TAF5 (120501968): LOW QUALITY PROTEIN: transcription initiation factor TFIID subunit 5 [K03130]
  120497090: LOW QUALITY PROTEIN: transcription initiation factor TFIID subunit 4-like [K03129]
  TAF4 (120507097): transcription initiation factor TFIID subunit 4 [K03129]
  TAF4B (120512155): transcription initiation factor TFIID subunit 4B [K03129]
  TAF12 (120511685): transcription initiation factor TFIID subunit 12 [K03126]
  TAF6L (120510979): TAF6-like RNA polymerase II p300/CBP-associated factor-associated factor 65 kDa subunit 6L [K03131]
  TAF9B (120508754): transcription initiation factor TFIID subunit 9B isoform X1 [K14535]
  TAF11 (120495859): transcription initiation factor TFIID subunit 11 [K03135]
  TAF13 (120506376): transcription initiation factor TFIID subunit 13 isoform X1 [K03127]
  TAF15 (120507718): TATA-binding protein-associated factor 2N [K14651]
  120497963: general transcription factor IIE subunit 1-like [K03136]
  GTF2E1 (120506405): general transcription factor IIE subunit 1 [K03136]
  GTF2E2 (120502707): transcription initiation factor IIE subunit beta [K03137]
  GTF2F2 (120505850): general transcription factor IIF subunit 2 [K03139; EC 5.6.2.-]
  GTF2H1 (120501204): general transcription factor IIH subunit 1 isoform X1 [K03141]
  120513584: general transcription factor IIH subunit 2 [K03142]
  GTF2H3 (120509662): general transcription factor IIH subunit 3 isoform X1 [K03143]
  GTF2H4 (120503960): general transcription factor IIH subunit 4 isoform X1 [K03144]
  ERCC3 (120496452): general transcription and DNA repair factor IIH helicase subunit XPB [K10843; EC 5.6.2.4]
  GTF2H5 (120501156): general transcription factor IIH subunit 5 [K10845]
  CDK7 (120502454): cyclin-dependent kinase 7 isoform X1 [K02202; EC 2.7.11.22, 2.7.11.23]
  MNAT1 (120513536): CDK-activating kinase assembly factor MAT1 [K10842]
  CCNH (120499638): cyclin-H isoform X1 [K06634]
  GTF2I (120513435): general transcription factor II-I [K03121]
